Asymmetric localization of PCP proteins

Organism: Drosophila melanogaster
Source: Reactome R-DME-4608870

Inferred computationally, by protein orthology, from the curated human pathway; names of forms and residue numbers follow that pathway's proteins.

PMID: 17230199, 19379695, 16687519, 16495441, 12724779

Parent pathway: PCP/CE pathway

Steps, following the curated links (steps without a link are placed after those that make their inputs):

Reaction 1: SMURF1/2 are recruited to the DVL2:PARD6A complex
Inputs: PARD6A:pp-DVL2 [cytosol] + Smurf(1-748) [cytosol]
Outputs: PARD6A:pp-DVL2:SMURF [plasma membrane]
Where:
  PARD6A:pp-DVL2 = complex of par-6, phospho-dsh(1-736) {2 x phosphorylated residue}
  PARD6A:pp-DVL2:SMURF = complex of PARD6A:pp-DVL2, Smurf(1-748)
PMID: 19379695, 9674432
Followed by: step 2

Reaction 2: SMURF1/2 ubiquitinates PRICKLE1
Inputs: pk + ubiquitin
Outputs: ub-PRICKLE1 (pk)
Takes place in: cytosol
Enzyme or catalyst: PARD6A:pp-DVL2:SMURF [plasma membrane], ubiquitin protein ligase activity (active unit: Smurf(1-748)) (EC 2.3.2.-)
Where:
  ubiquitin = any of UBI-P63E 12 (RpL40), Ubi-p5E(1-76), UBI-P63E 1, UBI-P63E 2, UBI-P63E 3, UBI-P63E 11 (RpS27A), RpS27A(77-152)
  ub-PRICKLE1 (pk): with ubiquitinylated lysine
PMID: 15937478, 19379695
Followed by: step 3

Reaction 3: PRICKLE1 is degraded by the proteasome
Inputs: ub-PRICKLE1 (pk)
Takes place in: cytosol
Enzyme or catalyst: 26S proteasome, endopeptidase activity
Where:
  26S proteasome = complex of 19S regulatory particle, 20S core particle
  19S regulatory particle = complex of 19S RP base, 19S RP lid
  19S RP base = complex of PSMC3:PSMC6, PSMC4:PSMC5, Rpn2, Rpn13, PSMC2:PSMC1:PSMD2
  PSMC3:PSMC6 = complex of Rpt5, Rpt4
  PSMC4:PSMC5 = complex of Rpt3, PSMC5 (Rpt6)
  PSMC2:PSMC1:PSMD2 = complex of Rpn1, PSMC2:PSMC1
  PSMC2:PSMC1 = complex of PSMC1 (Rpt2), Rpt1
  19S RP lid = complex of Rpn12, 19S RP lid particle 2
  19S RP lid particle 2 = complex of 19S RP Lid Module 1, 19S RP lid particle 3
  19S RP Lid Module 1 = complex of PSMD7:PSMD12:PSMD13:PSMD14, Rpn6
  PSMD7:PSMD12:PSMD13:PSMD14 = complex of Rpn8, Rpn5, PSMD14 (Rpn11), Rpn9
  19S RP lid particle 3 = complex of Rpn3, Rpn7, Ghost homologue of SEM1
  20S core particle = complex of 2 20S CP inner ring, 2 20S CP outer ring
  20S CP inner ring = complex of Prosbeta3, Prosbeta7(46-264), Prosbeta1(35-239), Prosbeta2(44-277), Prosbeta5(60-263), Ghost homologue of PSMB1, Prosbeta4
  20S CP outer ring = complex of Prosalpha7, Prosalpha1, Prosalpha2, Prosalpha6, Prosalpha3, Prosalpha5, Homologues of PSMA7
  Homologues of PSMA7 = any of Prosalpha4, Prosalpha4T1, Prosalpha4T2
PMID: 19379695

Reaction 4: WNT5A binding to FZD promotes PRICKLE1 degradation
Inputs: N4GlycoAsn-PalmS WNT5A(36-380) [extracellular region] + WNT5A-binding FZDs [plasma membrane]
Outputs: WNT5A:FZD [plasma membrane]
Where:
  N4GlycoAsn-PalmS WNT5A(36-380): with N4-glycosyl-L-asparagine, O-palmitoleyl-L-serine at 244
  WNT5A-binding FZDs = any of fz2, fz(70-647)
  WNT5A:FZD = complex of N4GlycoAsn-PalmS WNT5A(36-380), WNT5A-binding FZDs
PMID: 19379695
Follows, from another pathway: secretion of WNT ligands (in WNT ligand biogenesis and trafficking)

Participating genes (43): Prosalpha1, Prosalpha2, Prosalpha3, Prosalpha4, Prosalpha4T1, Prosalpha4T2, Prosalpha5, Prosalpha6, Prosalpha7, Prosbeta1, Prosbeta2, Prosbeta3, Prosbeta4, Prosbeta5, Prosbeta7, RpL40, RpS27A, Rpn1, Rpn11, Rpn12, Rpn13, Rpn2, Rpn3, Rpn5, Rpn6, Rpn7, Rpn8, Rpn9, Rpt1, Rpt2, Rpt3, Rpt4, Rpt5, Rpt6, Smurf, Ubi-p5E, Ubi-p63E, Wnt5, dsh, fz, fz2, par-6, pk